Pathway: Ubiquinone and other terpenoid-quinone biosynthesis - Paenibacillus macerans
KEGG pathway pmae00130
Organism: Paenibacillus macerans (Prokaryotes > Bacteria > Bacilli > Paenibacillus)
Genes are placed on KEGG's reference pathway by orthology. The organism may not use every step.
Only part of this genome's gene assignments is listed here.
Class: Metabolism > Metabolism of cofactors and vitamins

[Menaquinone biosynthesis, modified futalosine pathway (module M00931, partly present)]
1) Chorismate => 3-[(1-Carboxyvinyl)oxy]benzoate. Chorismate <=> 3-[(1-Carboxyvinyl)oxy]benzoate + H2O (R10666, EC 4.2.1.151). Catalysed by chorismate dehydratase: LMZ02_24605.
2) 3-[(1-Carboxyvinyl)oxy]benzoate => 6-Amino-6-deoxyfutalosine. S-Adenosyl-L-methionine + 3-[(1-Carboxyvinyl)oxy]benzoate + H2O <=> 6-Amino-6-deoxyfutalosine + L-Methionine + HCO3- (R10667, EC 2.5.1.120). Catalysed by aminodeoxyfutalosine synthase: mqnE (LMZ02_30605).
3) 6-Amino-6-deoxyfutalosine => Dehypoxanthine futalosine. Reaction R10668.
4) Dehypoxanthine futalosine => Cyclic dehypoxanthine futalosine. Dehypoxanthine futalosine + S-Adenosyl-L-methionine <=> Cyclic dehypoxanthine futalosine + 5'-Deoxyadenosine + L-Methionine (R08588, EC 1.21.98.1). Catalysed by cyclic dehypoxanthinyl futalosine synthase: mqnC (LMZ02_14180).
5) Cyclic dehypoxanthine futalosine => 1,4-Dihydroxy-6-naphthoate. Cyclic dehypoxanthine futalosine <=> 1,4-Dihydroxy-6-naphthoate + Glycerone (R08589, EC 4.1.99.29). Catalysed by 5,8-dihydroxy-2-naphthoate synthase: LMZ02_22655.

[Further reactions]
- 4-Hydroxybenzoate + all-trans-Polyprenyl diphosphate => 4-Hydroxy-3-polyprenylbenzoate. all-trans-Polyprenyl diphosphate + 4-Hydroxybenzoate <=> 4-Hydroxy-3-polyprenylbenzoate + Diphosphate (R05000, EC 2.5.1.39). Catalysed by 4-hydroxybenzoate polyprenyltransferase: ubiA (LMZ02_09630), ubiA (LMZ02_24615).
